Glutathione metabolism in Ophiocordyceps australis

Class: Sulfur metabolism. Proteins placed by automatic annotation (unreviewed entries).

Member: glutathione gamma-glutamate hydrolase (EC 3.4.19.13); gamma-glutamyltransferase (EC 2.3.2.2). Genes: CDD81_3862 (A0A2C5YAS0), CDD82_6606 (A0A2C5YWJ2)
  glutathione + H2O = L-cysteinylglycine + L-glutamate [RHEA:28807]
  an N-terminal (5-L-glutamyl)-[peptide] + an alpha-amino acid = 5-L-glutamyl amino acid + an N-terminal L-alpha-aminoacyl-[peptide] [RHEA:23904]
  an S-substituted glutathione + H2O = an S-substituted L-cysteinylglycine + L-glutamate [RHEA:59468]
Member: glutathione gamma-glutamate hydrolase (EC 3.4.19.13); gamma-glutamyltransferase (EC 2.3.2.2). Genes: CDD82_3228 (A0A2C5ZUZ0)
  glutathione + H2O = L-cysteinylglycine + L-glutamate [RHEA:28807]
  an S-substituted glutathione + H2O = an S-substituted L-cysteinylglycine + L-glutamate [RHEA:59468]
  an N-terminal (5-L-glutamyl)-[peptide] + an alpha-amino acid = 5-L-glutamyl amino acid + an N-terminal L-alpha-aminoacyl-[peptide] [RHEA:23904]
Member: glutathione gamma-glutamate hydrolase (EC 3.4.19.13); gamma-glutamyltransferase (EC 2.3.2.2). Genes: CDD81_1642 (A0A2C5XVJ0)
  an S-substituted glutathione + H2O = an S-substituted L-cysteinylglycine + L-glutamate [RHEA:59468]
  an N-terminal (5-L-glutamyl)-[peptide] + an alpha-amino acid = 5-L-glutamyl amino acid + an N-terminal L-alpha-aminoacyl-[peptide] [RHEA:23904]
  glutathione + H2O = L-cysteinylglycine + L-glutamate [RHEA:28807]
